Benzoate degradation in Leptospira mayottensis 200901116
Subsystem of 1192864.20 (emmamglass/ProbioticsAndWomensHealth), a genome-scale metabolic model of Leptospira mayottensis 200901116. It holds 5 reactions and 8 genes.
The model file names no subsystems; reactions are grouped by the subsystem or pathway that their identifiers have in BiGG, VMH, KEGG or MetaCyc, so a group may be only a fragment of its pathway.
Identifiers like fad:CDH04_06500 are KEGG genes, often of other species, which seem to stand in for this genome's matching genes.

1. 4-Carboxymuconolactone carboxy-lyase (rxn02483_c), EC 4.1.1.44
   4-Carboxymuconolactone + H+ -> 3-oxoadipate-enol-lactone + CO2  (cytosol)
   Genes: fad:CDH04_06500

2. 4-Carboxymethylbut-3-en-4-olide enol-lactonohydrolase (rxn02144_c), EC 3.1.1.24
   3-oxoadipate-enol-lactone + H2O <-> 3-Oxoadipate + H+  (cytosol)
   Genes: pmy:Pmen_1295 or mhk:DFR87_07875 or mfc:BRM9_1198

3. 2-Hydroxymuconate-Semialdehyde Formylhydrolase (rxn01896_c), EC 3.7.1.9
   2-Hydroxymuconic semialdehyde + H2O -> Formate + H+ + Oxopent-4-enoate  (cytosol)
   Genes: bts:Btus_0963

4. 3-hydroxypimeloyl-CoA:NAD+ oxidoreductase (rxn03617_c), EC 1.1.1.259
   3-Hydroxypimelyl-CoA + NAD <-> 3-Ketopimelyl-CoA + NADH + H+  (cytosol)
   Genes: vcp:H9L18_12175

5. dicarboxylate 3oxoacyl-coa thiolase (c7:0) (rxn03866_c), EC 2.3.1.-
   3-Ketopimelyl-CoA + CoA <-> Glutaryl-CoA + Acetyl-CoA  (cytosol)
   Genes: lmay:DPV73_11335 or lmay:DPV73_04530